EMBL GEMs Micromonospora nigra DSM 43818: Methionine Metabolism
Organism: Micromonospora nigra DSM 43818
14 reactions and 15 genes.
The model file names no subsystems; reactions are grouped by the subsystem or pathway that their identifiers have in BiGG, VMH, KEGG or MetaCyc, so a group may be only a fragment of its pathway.

1. Adenosylhomocysteinase (AHCi), EC 3.3.1.1
   S-Adenosyl-L-homocysteine + H2O ⇌ Adenosine + L-Homocysteine  (cytosol)
   Genes: WP_091083848.1

2. Cystathionine beta synthase (CYSTS), EC 4.2.1.22
   L-Homocysteine + L-Serine → L-Cystathionine + H2O  (cytosol)
   Genes: WP_091083626.1

3. Cystathionine b-lyase (CYSTL), EC 4.4.1.8
   L-Cystathionine + H2O → L-Homocysteine + Ammonium + Pyruvate  (cytosol)
   Genes: WP_091084956.1 or WP_091088221.1

4. Homocysteine S-methyltransferase (HCYSMT), EC 2.1.1.10
   S-Adenosyl-L-methionine + L-Homocysteine → S-Adenosyl-L-homocysteine + H+ + L-Methionine  (cytosol)
   Genes: WP_091079658.1

5. S-adenosylhomocysteine nucleosidase (AHCYSNS), EC 3.2.2.9
   S-Adenosyl-L-homocysteine + H2O → Adenine + S-Ribosyl-L-homocysteine  (cytosol)
   Genes: WP_091082611.1

6. Cytosine 5 methyltransferase (CYTOM), EC 2.1.1.37
   S-Adenosyl-L-methionine + Cytosine ⇌ S-Adenosyl-L-homocysteine + H+ + 5-Methylcytosine  (cytosol)

7. Methionine adenosyltransferase (METAT), EC 2.5.1.6
   ATP + H2O + L-Methionine → S-Adenosyl-L-methionine + Phosphate + Diphosphate  (cytosol)
   Genes: WP_091087436.1

8. Methionine g lyase (METGL), EC 4.4.1.11
   H2O + L-Methionine → 2-Oxobutanoate + Ammonium + Methanethiol  (cytosol)
   Genes: WP_091089820.1

9. Methionine oxidation (spontaneous) (METOX1s)
   Hydrogen peroxide + L-Methionine → H2O + L-Methionine Sulfoxide  (cytosol)
   Genes: none (spontaneous)

10. L-methionine-S-oxide reductase (METSOXR1), EC 1.8.4.14
   L-Methionine Sulfoxide + Reduced thioredoxin → H2O + L-Methionine + Oxidized thioredoxin  (cytosol)
   Genes: (WP_091081309.1 and WP_091083645.1) or (WP_091083080.1 and WP_091083645.1)

11. Methionine oxidation 2 (spontaneous) (METOX2s)
   Hydrogen peroxide + L-Methionine → H2O + L-methionine-R-sulfoxide  (cytosol)
   Genes: none (spontaneous)

12. L-methionine-R-sulfoxide reductase (METSOXR2), EC 1.8.4.14
   L-methionine-R-sulfoxide + Reduced thioredoxin → H2O + L-Methionine + Oxidized thioredoxin  (cytosol)
   Genes: WP_091085728.1

13. Methionine synthase (METS), EC 2.1.1.13
   5-Methyltetrahydrofolate + L-Homocysteine → H+ + L-Methionine + 5,6,7,8-Tetrahydrofolate  (cytosol)
   Genes: WP_091088979.1 or WP_091089199.1 or WP_091090129.1

14. METS (METS_1), EC 2.1.1.13
   5-Methyltetrahydrofolate + L-Homocysteine → L-Methionine + 5,6,7,8-Tetrahydrofolate  (cytosol)
   Genes: WP_091089199.1

Genes: WP_091083848.1, WP_091082611.1, WP_091084956.1, WP_091088221.1, WP_091083626.1, WP_091079658.1, WP_091087436.1, WP_091089820.1, WP_091088979.1, WP_091089199.1, WP_091090129.1, WP_091081309.1, WP_091083645.1, WP_091083080.1, WP_091085728.1